Organism: Anaerococcus obesiensis. Proteins placed by automatic annotation (unreviewed entries).

Sub-pathway: 4-methyl-5-(2-phosphoethyl)-thiazole from 5-(2-hydroxyethyl)-4-methylthiazole
Step 1 of 1: hydroxyethylthiazole kinase (EC 2.7.1.50). Genes: thiM (I6H46_01290, A0A7T7UUG2)
  5-(2-hydroxyethyl)-4-methylthiazole + ATP = 4-methyl-5-(2-phosphooxyethyl)-thiazole + ADP + H(+) [RHEA:24212]

Not placed at a step:
Member: tRNA uracil 4-sulfurtransferase (EC 2.8.1.4). Genes: thiI (I6H46_08035, A0A7T7UT89)
  [ThiI sulfur-carrier protein]-S-sulfanyl-L-cysteine + a uridine in tRNA + 2 reduced [2Fe-2S]-[ferredoxin] + ATP + H(+) = [ThiI sulfur-carrier protein]-L-cysteine + a 4-thiouridine in tRNA + 2 oxidized [2Fe-2S]-[ferredoxin] + AMP + diphosphate [RHEA:24176]
  [ThiS sulfur-carrier protein]-C-terminal Gly-Gly-AMP + S-sulfanyl-L-cysteinyl-[cysteine desulfurase] + AH2 = [ThiS sulfur-carrier protein]-C-terminal-Gly-aminoethanethioate + L-cysteinyl-[cysteine desulfurase] + A + AMP + 2 H(+) [RHEA:43340]
Member: phosphomethylpyrimidine synthase (EC 4.1.99.17). Genes: thiC (I6H46_09075, A0A7T7UTW3)
  5-amino-1-(5-phospho-beta-D-ribosyl)imidazole + S-adenosyl-L-methionine = 4-amino-2-methyl-5-(phosphooxymethyl)pyrimidine + CO + 5'-deoxyadenosine + formate + L-methionine + 3 H(+) [RHEA:24840]
Member: thiazole synthase (EC 2.8.1.10). Genes: I6H46_01305 (A0A7T7UU61)
  [ThiS sulfur-carrier protein]-C-terminal-Gly-aminoethanethioate + 2-iminoacetate + 1-deoxy-D-xylulose 5-phosphate = [ThiS sulfur-carrier protein]-C-terminal Gly-Gly + 2-[(2R,5Z)-2-carboxy-4-methylthiazol-5(2H)-ylidene]ethyl phosphate + 2 H2O + H(+) [RHEA:26297]

Pathway: thiamine diphosphate biosynthesis (cofactor biosynthesis) in Anaerococcus obesiensis.
